Riboflavin biosynthesis in Brumimicrobium aurantiacum

Class: Cofactor biosynthesis. Proteins placed by automatic annotation (unreviewed entries).

Sub-pathway: 2-hydroxy-3-oxobutyl phosphate from D-ribulose 5-phosphate
Step 1 of 1: 3,4-dihydroxy-2-butanone-4-phosphate synthase (EC 4.1.99.12); GTP cyclohydrolase II (EC 3.5.4.25). Genes: ribBA (DXU93_05105, A0A3E1F048)
  D-ribulose 5-phosphate = (2S)-2-hydroxy-3-oxobutyl phosphate + formate + H(+) [RHEA:18457]
  GTP + 4 H2O = 2,5-diamino-6-hydroxy-4-(5-phosphoribosylamino)-pyrimidine + formate + 2 phosphate + 3 H(+) [RHEA:23704]

Sub-pathway: 5-amino-6-(D-ribitylamino)uracil from GTP
Step 2 of 4: diaminohydroxyphosphoribosylaminopyrimidine deaminase (EC 3.5.4.26); 5-amino-6-(5-phosphoribosylamino)uracil reductase (EC 1.1.1.193). Genes: ribD (DXU93_11335, A0A3E1EVX7)
  2,5-diamino-6-hydroxy-4-(5-phosphoribosylamino)-pyrimidine + H2O + H(+) = 5-amino-6-(5-phospho-D-ribosylamino)uracil + NH4(+) [RHEA:21868]
  5-amino-6-(5-phospho-D-ribitylamino)uracil + NADP(+) = 5-amino-6-(5-phospho-D-ribosylamino)uracil + NADPH + H(+) [RHEA:17845]

Sub-pathway: riboflavin from 2-hydroxy-3-oxobutyl phosphate and 5-amino-6-(D-ribitylamino)uracil
Step 1 of 2: 6,7-dimethyl-8-ribityllumazine synthase (EC 2.5.1.78). Genes: ribH (DXU93_05395, A0A3E1F0B4)
  (2S)-2-hydroxy-3-oxobutyl phosphate + 5-amino-6-(D-ribitylamino)uracil = 6,7-dimethyl-8-(1-D-ribityl)lumazine + phosphate + 2 H2O + H(+) [RHEA:26152]
